Pathway: RNA polymerase - Tepidiforma flava
KEGG pathway tfla03020
Organism: Tepidiforma flava (Prokaryotes > Bacteria > Chloroflexota > Tepidiforma)
Genes are placed on KEGG's reference pathway by orthology. The organism may not use every step.
Class: Genetic Information Processing > Transcription

[Genes]
O0235_03455: DNA-directed RNA polymerase subunit alpha [K03040; EC 2.7.7.6]
O0235_11260: DNA-directed RNA polymerase subunit beta [K03043; EC 2.7.7.6]
rpoC (O0235_11265): DNA-directed RNA polymerase subunit beta' [K03046; EC 2.7.7.6]
